Organism: Rattus norvegicus (translated from human by orthology)
Evidence: text mining, prediction, high-throughput screens or automatic expansion of pathway diagrams; not curated as such by hand

Text-mined or predicted regulation:
- Transcription factors without a cited paper, each regulates transcription of [this gene product]: Egr1 [PAZAR, DoRothEA confidence D]; Ets1 [JASPAR, PAZAR, DoRothEA confidence C]; Taf1 [ENCODE-proximal]

Target: Nup54
Identifier: P70582
Protein name: Nuclear pore complex protein Nup54